Organism: Mus musculus (translated from human by orthology)

Regulation collected from pathway and interaction resources:
1. Binding partners, no direction known: App [HINT, InnateDB; PMID 21244100, 21832049]

Target: Or2w1
Identifier: Q7TQT8